# RSPH10B
Organism: Homo sapiens
Evidence: text mining, prediction, high-throughput screens or automatic expansion of pathway diagrams; not curated as such by hand
Identifier: P0C881
Protein name: Radial spoke head 10 homolog B

Text-mined or predicted regulation:
1. Transcription factors without a cited paper, each regulates transcription of RSPH10B: MITF [PAZAR, DoRothEA confidence D]